Aromatic Compounds Degradation, B Ketoadipate pathway in Marinobacter zhejiangensis CGMCC 1 7061
Subsystem of EMBL GEMs Marinobacter zhejiangensis CGMCC 1 7061, a genome-scale metabolic model of Marinobacter zhejiangensis CGMCC 1 7061. It holds 5 reactions and 2 genes.
The model file names no subsystems; reactions are grouped by the subsystem or pathway that their identifiers have in BiGG, VMH, KEGG or MetaCyc, so a group may be only a fragment of its pathway.

reaction | equation | compartment | EC | gene rule | PMID
Catechol 1,2-dioxygenase; | O2 + Catechol -> 2 H+ + Cis,cis-Muconate | cytosol | 1.13.11.1 | - | -
Muconate cycloisomerase | H+ + Cis,cis-Muconate <-> Mucolactone | cytosol | 5.5.1.1 | - | -
Mucolactone isomerase | Mucolactone <-> 5-Oxo-4,5-dihydrofuran-2-acetate | cytosol | 5.3.3.4 | - | -
3-oxoadipate enol-lactone hydrolase | H2O + 5-Oxo-4,5-dihydrofuran-2-acetate -> H+ + 3-Oxoadipate | cytosol | 3.1.1.24 | WP_092020577.1 or WP_092021630.1 | -
3-oxoadipate CoA-transferase | Succinyl-CoA + 3-Oxoadipate -> 3-Oxoadipyl-CoA + Succinate | cytosol | 2.8.3.6 | - | -